Dopamine biosynthesis in Microcaecilia unicolor

Class: Catecholamine biosynthesis. Proteins placed by automatic annotation (unreviewed entries).

Other members. Genes: TH (A0A6P7XIR4)
